# Two-component system - Burkholderia diffusa
KEGG pathway bdf02020
Organism: Burkholderia diffusa (Prokaryotes > Bacteria > Betaproteobacteria > Burkholderia)
Projected from a reference pathway through KEGG orthologs, so not all of it need apply to this organism.
Class: Environmental Information Processing > Signal transduction

Two-component signal transduction systems enable bacteria to sense, respond, and adapt to changes in their environment or in their intracellular state. Each two-component system consists of a sensor protein-histidine kinase (HK) and a response regulator (RR). In the prototypical two-component pathway, the sensor HK phosphorylates its own conserved His residue in response to a signal(s) in the environment. Subsequently, the phosphoryl group of HK is transferred onto a specific Asp residue on the RR. The activated RR can then effect changes in cellular physiology, often by regulating gene expression. Two-component pathways thus often enable cells to sense and respond to stimuli by inducing changes in transcription.

Interactions and regulation (reference wiring, genes placed by orthology)
  Orthophosphate is linked to WI26_05995 [phoR] (relation type not given).
  WI26_05995 [phoR] activates WI26_05990 [phoB] by phosphorylation.
  WI26_26660 [narL] induces expression of narZ, narH, WI26_27050 [narJ] and WI26_27055 [narI].
  Potassium cation is linked to WI26_11575 [envZ]/WI26_09230 [envZ] (relation type not given).
  WI26_11575 [envZ]/WI26_09230 [envZ] activates ompR/WI26_09225 [ompR] by phosphorylation.
  D-Glucose is linked to WI26_18200 [rcsC]/WI26_25540 [rcsC] (relation type not given).
  Copper is linked to WI26_20110 [cusS]/WI26_17280 [cusS] (relation type not given).
  WI26_20110 [cusS]/WI26_17280 [cusS] activates WI26_20115 [cusR]/WI26_17275 [cusR] by phosphorylation.
  L-Noradrenaline/L-Adrenaline activates WI26_28420 [qseC]/WI26_28470 [qseC]/WI26_24795 [qseC].
  WI26_28420 [qseC]/WI26_28470 [qseC]/WI26_24795 [qseC] activates WI26_28415 [qseB]/WI26_24790 [qseB]/WI26_28465 [qseB] by phosphorylation.
  WI26_28415 [qseB]/WI26_24790 [qseB]/WI26_28465 [qseB] induces expression of WI26_00800 [fliC], WI26_00945 [fliA], WI26_00850 [motA]/WI26_17495 [motA], WI26_00840 [flhD]/WI26_29360 [flhD] and WI26_00845 [flhC].
  Potassium cation activates WI26_11075 [kdpD].
  WI26_11075 [kdpD] activates WI26_11070 [kdpE] by phosphorylation.
  WI26_11070 [kdpE] induces expression of WI26_11090 [kdpA], WI26_11085 [kdpB] and WI26_11080 [kdpC].
  Ubiquinone/Menaquinone/2-Demethylmenaquinone inhibits WI26_29325 [arcB].
  WI26_00180 [tctE]/WI26_16920 [tctE]/WI26_19900 [tctE] activates WI26_00175 [tctD]/WI26_16925 [tctD]/WI26_19895 [tctD] by phosphorylation.
  WI26_09590 [glnD] activates WI26_11630 [glnB].
  WI26_11630 [glnB] activates WI26_10260 [glnL].
  WI26_10260 [glnL] activates WI26_10255 [glnG] by phosphorylation.
  WI26_10255 [glnG] induces expression of glnA group (glnA, WI26_10415 [glnA], WI26_14435 [glnA], WI26_23595 [glnA]).
  Nitrogen is linked to WI26_10260 [glnL] and WI26_15125 [ntrY] (relation type not given).
  WI26_15125 [ntrY] activates WI26_15120 [ntrX] by phosphorylation.
  Succinate/(S)-Malate/L-Aspartate is linked to WI26_13865 [dctB]/WI26_25465 [dctB] (relation type not given).
  WI26_13865 [dctB]/WI26_25465 [dctB] activates WI26_13860 [dctD]/WI26_25470 [dctD] by phosphorylation.
  WI26_13860 [dctD]/WI26_25470 [dctD] induces expression of WI26_02735 [dctA]/WI26_13870 [dctA]/WI26_27385 [dctA].
  WI26_13460 [rpoN]/WI26_27435 [rpoN] induces expression of WI26_12785 [pilA].
  L-Noradrenaline/L-Adrenaline is linked to WI26_28420 [qseC]/WI26_28470 [qseC]/WI26_24795 [qseC] (relation type not given).
  The complex of WI26_00865 [cheA]/WI26_19105 [cheA] + WI26_25660 [aer] group (WI26_25660 [aer], WI26_25665 [aer], WI26_00875 [tsr], WI26_28545 [tsr], WI26_26045 [tsr], WI26_07690 [tsr], WI26_22080 [tsr], WI26_17035 [tsr], WI26_20145 [mcp], WI26_06525 [mcp], WI26_20460 [mcp], WI26_17505 [mcp], WI26_13680 [mcp], WI26_23300 [mcp], WI26_20930 [mcp]) + WI26_00870 [cheW] activates WI26_00860 [cheY]/WI26_00895 [cheY]/WI26_19125 [cheY] and WI26_00890 [cheB] by phosphorylation.
  WI26_00890 [cheB] inhibits WI26_25660 [aer] group by demethylation.
  WI26_00880 [cheR] activates WI26_25660 [aer] group by methylation.
  The complex of WI26_17740 [wspA] + WI26_17745 [wspB]/WI26_17755 [wspD] + WI26_17760 [wspE] activates WI26_19050 [wspR] and WI26_17765 [wspF]/WI26_19055 [wspF] by phosphorylation.
  WI26_17765 [wspF]/WI26_19055 [wspF] inhibits WI26_17740 [wspA] by demethylation.
  WI26_19050 [wspR] is linked to 3',5'-Cyclic diGMP (relation type not given).
  WI26_17750 [wspC] activates WI26_17740 [wspA] by methylation.
  WI26_14985 [regB] activates WI26_14980 [regA] by phosphorylation.
  WI26_14980 [regA] induces expression of WI26_01045 [CYC]/WI26_11890 [CYC]/WI26_28125 [CYC], WI26_01810 [UQCRFS1], WI26_01815 [CYTB], WI26_01820 [CYC1], WI26_13595 [cydA] group (WI26_13595 [cydA], WI26_27130 [cydA], WI26_25955 [cydA], WI26_27750 [cydA]), WI26_13600 [cydB] group (WI26_13600 [cydB], WI26_27135 [cydB], WI26_25960 [cydB], WI26_27755 [cydB]) and WI26_13605 [cydX].
  WI26_14635 [flgM] inhibits WI26_00945 [fliA].

Genes
  WI26_05995: PAS domain-containing sensor histidine kinase [K07636; EC 2.7.13.3]
  WI26_05990: two-component system response regulator [K07657]
  WI26_05965: phosphate ABC transporter substrate-binding protein [K02040]
  WI26_11575: histidine kinase [K07638; EC 2.7.13.3]
  WI26_09230: histidine kinase [K07638; EC 2.7.13.3]
  ompR (WI26_11580): two-component system response regulator [K07659]
  WI26_09225: two-component system response regulator [K07659]
  WI26_05165: serine peptidase [K04771; EC 3.4.21.107]
  WI26_12645: peptidase [K04771; EC 3.4.21.107]
  WI26_22415: peptidase [K04771; EC 3.4.21.107]
  WI26_21605: peptidase S1 [K04771; EC 3.4.21.107]
  WI26_05520: RND transporter MFP subunit [K07799]
  WI26_05515: multidrug transporter [K07788]
  WI26_05510: nodulation protein [K07789]
  WI26_20110: histidine kinase [K07644; EC 2.7.13.3]
  WI26_17280: histidine kinase [K07644; EC 2.7.13.3]
  WI26_20115: two-component system response regulator [K07665]
  WI26_17275: two-component system response regulator [K07665]
  WI26_28420: histidine kinase [K07645; EC 2.7.13.3]
  WI26_28470: histidine kinase [K07645; EC 2.7.13.3]
  WI26_24795: hypothetical protein [K07645; EC 2.7.13.3]
  WI26_28415: two-component system response regulator [K07666]
  WI26_24790: two-component system response regulator [K07666]
  WI26_28465: two-component system response regulator [K07666]
  WI26_00840: transcriptional regulator [K02403]
  WI26_29360: flagellar transcriptional regulator FlhD [K02403]
  WI26_00845: transcriptional regulator [K02402]
  WI26_00800: flagellin [K02406]
  WI26_00945: RNA polymerase subunit sigma-70 [K02405]
  WI26_00850: flagellar motor stator protein MotA [K02556]
  WI26_17495: flagellar motor protein MotA [K02556]
  WI26_11075: sensor protein KdpD [K07646; EC 2.7.13.3]
  WI26_11070: two-component system response regulator [K07667]
  WI26_11090: ATPase [K01546]
  WI26_11085: potassium-transporting ATPase subunit B [K01547; EC 7.2.2.6]
  WI26_11080: potassium-transporting ATPase subunit C [K01548]
  WI26_29325: histidine kinase [K07648; EC 2.7.13.3]
  WI26_00180: histidine kinase [K07649; EC 2.7.13.3]
  WI26_16920: histidine kinase [K07649; EC 2.7.13.3]
  WI26_19900: histidine kinase [K07649; EC 2.7.13.3]
  WI26_00175: two-component system response regulator [K07774]
  WI26_16925: two-component system response regulator [K07774]
  WI26_19895: two-component system response regulator [K07774]
  WI26_13700: cytochrome C oxidase subunit I [K02259; EC 1.17.99.9]
  WI26_20045: levansucrase [K00692; EC 2.4.1.10]
  WI26_00005: chromosomal replication initiation protein [K02313]
  WI26_21520: hypothetical protein [K14205; EC 2.3.2.3]
  WI26_07740: multidrug transporter [K18094]
  WI26_07745: multidrug transporter [K18095]
  WI26_21935: D-alanyl-D-alanine dipeptidase [K08641; EC 3.4.13.22]
  WI26_18395: aldolase [K01644; EC 4.1.3.34]
  WI26_25460: malate permease [K11616]
  WI26_26660: LuxR family transcriptional regulator [K07684]
  narZ (WI26_27040): nitrate reductase [K00370; EC 1.7.5.1, 1.7.99.-]
  narH (WI26_27045): nitrate reductase [K00371; EC 1.7.5.1, 1.7.99.-]
  WI26_27055: nitrate reductase [K00374; EC 1.7.5.1, 1.7.99.-]
  WI26_27050: nitrate reductase [K00373]
  WI26_16945: histidine kinase [K07675; EC 2.7.13.3]
  WI26_18200: hypothetical protein [K07677; EC 2.7.13.3]
  WI26_25540: hybrid sensor histidine kinase/response regulator [K07677; EC 2.7.13.3]
  WI26_00200: two-component system response regulator [K07687]
  WI26_18190: LuxR family transcriptional regulator [K07687]
  WI26_18195: LuxR family transcriptional regulator [K07687]
  WI26_25545: LuxR family transcriptional regulator [K07687]
  WI26_25550: LuxR family transcriptional regulator [K07687]
  WI26_26340: LuxR family transcriptional regulator [K07687]
  WI26_26345: hypothetical protein [K07687]
  WI26_23305: helix-turn-helix transcriptional regulator [K07687]
  WI26_26325: LuxR family transcriptional regulator [K07687]
  WI26_28640: LuxR family transcriptional regulator [K07687]
  WI26_14785: LuxR family transcriptional regulator [K07689]
  WI26_28650: histidine kinase [K07679; EC 2.7.13.3]
  ampC (WI26_29615): class C beta-lactamase [K01467; EC 3.5.2.6]
  WI26_11700: hypothetical protein [K27078]
  WI26_11705: spore coat protein U [K27078]
  WI26_07765: fimbrial protein [K07346]
  WI26_11710: pilus assembly protein PapD [K07346]
  WI26_11715: fimbrial protein [K07347]
  WI26_14530: fimbrial protein [K07347]
  WI26_25490: fimbrial protein [K07347]
  WI26_06905: pilus assembly protein [K02651]
  WI26_18895: pilus assembly protein [K02651]
  WI26_29135: pilus assembly protein [K02651]
  WI26_29130: pilus assembly protein [K02651]
  WI26_06920: Flp pilus assembly protein CpaB [K02279]
  WI26_18905: pilus assembly protein CpaB [K02279]
  WI26_29115: Flp pilus assembly protein CpaB [K02279]
  WI26_06925: hypothetical protein [K02280]
  WI26_18910: fimbrial protein [K02280]
  WI26_29110: secretin [K02280]
  WI26_06930: fimbrial protein [K02282]
  WI26_18920: fimbrial protein [K02282]
  WI26_29085: pilus assembly protein [K02282]
  WI26_06935: pilus assembly protein CpaF [K02283; EC 7.4.2.8]
  WI26_18925: pilus assembly protein CpaF [K02283; EC 7.4.2.8]
  WI26_29080: pilus assembly protein CpaF [K02283; EC 7.4.2.8]
  WI26_06940: pilus assembly protein [K12510]
  WI26_29075: pilus assembly protein TadB [K12510]
  WI26_18930: pilus assembly protein [K12510]
  WI26_06945: hypothetical protein [K12511]
  WI26_18935: fimbrial protein [K12511]
  WI26_06950: pilus assembly protein [K27079]
  WI26_06960: hypothetical protein [K27080]
  WI26_09590: bifunctional uridylyltransferase/uridylyl-removing protein [K00990; EC 2.7.7.59]
  WI26_11630: transcriptional regulator [K04751]
  WI26_10260: PAS domain-containing sensor histidine kinase [K07708; EC 2.7.13.3]
  WI26_10255: nitrogen regulation protein NR(I) [K07712]
  glnA (WI26_10265): glutamine synthetase [K01915; EC 6.3.1.2]
  WI26_10415: glutamine synthetase [K01915; EC 6.3.1.2]
  WI26_14435: glutamine synthetase [K01915; EC 6.3.1.2]
  WI26_23595: glutamine synthetase [K01915; EC 6.3.1.2]
  WI26_15125: PAS domain-containing sensor histidine kinase [K13598; EC 2.7.13.3]
  WI26_15120: XRE family transcriptional regulator [K13599]
  WI26_08460: acetyl-CoA acetyltransferase [K00626; EC 2.3.1.9]
  WI26_09040: acetyl-CoA acetyltransferase [K00626; EC 2.3.1.9]
  WI26_13375: acetyl-CoA acetyltransferase [K00626; EC 2.3.1.9]
  WI26_21250: acetyl-CoA acetyltransferase [K00626; EC 2.3.1.9]
  WI26_21280: acetyl-CoA acetyltransferase [K00626; EC 2.3.1.9]
  WI26_26975: acetyl-CoA acetyltransferase [K00626; EC 2.3.1.9]
  WI26_30120: acetyl-CoA acetyltransferase [K00626; EC 2.3.1.9]
  WI26_13865: ATPase [K10125; EC 2.7.13.3]
  WI26_25465: histidine kinase [K10125; EC 2.7.13.3]
  WI26_13860: Fis family transcriptional regulator [K10126]
  WI26_25470: Fis family transcriptional regulator [K10126]
  WI26_02735: C4-dicarboxylate ABC transporter [K11103]
  WI26_13870: C4-dicarboxylate transporter [K11103]
  WI26_27385: sodium:dicarboxylate symporter [K11103]
  WI26_13460: RNA polymerase sigma-54 factor [K03092]
  WI26_27435: RNA polymerase sigma-54 factor [K03092]
  WI26_12785: general secretion pathway protein GspH [K02650]
  WI26_00880: chemotaxis protein CheR [K00575; EC 2.1.1.80]
  WI26_20145: chemotaxis protein [K03406]
  WI26_06525: chemotaxis protein [K03406]
  WI26_20460: chemotaxis protein [K03406]
  WI26_17505: chemotaxis protein [K03406]
  WI26_13680: hypothetical protein [K03406]
  WI26_23300: hypothetical protein [K03406]
  WI26_20930: chemotaxis protein [K03406]
  WI26_00875: chemotaxis protein [K05874]
  WI26_28545: hypothetical protein [K05874]
  WI26_26045: chemotaxis protein [K05874]
  WI26_07690: hypothetical protein [K05874]
  WI26_22080: hypothetical protein [K05874]
  WI26_17035: chemotaxis protein [K05874]
  WI26_25660: aerotaxis receptor Aer [K03776]
  WI26_25665: aerotaxis receptor Aer [K03776]
  WI26_00870: chemotaxis protein CheW [K03408]
  WI26_00865: chemotaxis protein CheA [K03407; EC 2.7.13.3]
  WI26_19105: chemotaxis protein CheA [K03407; EC 2.7.13.3]
  WI26_00860: two-component system response regulator [K03413]
  WI26_00895: two-component system response regulator [K03413]
  WI26_19125: two-component system response regulator [K03413]
  WI26_00890: chemotaxis response regulator protein-glutamate methylesterase [K03412; EC 3.1.1.61, 3.5.1.44]
  WI26_17750: MCP methyltransferase [K13486]
  WI26_17740: chemotaxis protein [K13487]
  WI26_17745: chemotaxis protein CheW [K13488]
  WI26_17755: chemotaxis protein CheW [K13489]
  WI26_17760: hybrid sensor histidine kinase/response regulator [K13490]
  WI26_17765: chemotaxis response regulator protein-glutamate methylesterase [K13491; EC 3.1.1.61]
  WI26_19055: chemotaxis response regulator protein-glutamate methylesterase [K13491; EC 3.1.1.61]
  WI26_19050: diguanylate cyclase response regulator [K11444; EC 2.7.7.65]
  artP (WI26_02870): arginine transporter ATP-binding subunit [K10004; EC 7.4.2.1]
  WI26_02865: amino acid ABC transporter permease [K10002]
  WI26_02860: amino acid ABC transporter permease [K10003]
  WI26_02855: ABC transporter [K10001]
  WI26_09965: ABC transporter substrate-binding protein [K10001]
  WI26_10460: ABC transporter [K10001]
  WI26_12275: Crp/Fnr family transcriptional regulator [K10914]
  WI26_16805: enoyl-CoA hydratase [K13816]
  WI26_23770: glutaminase A [K01425; EC 3.5.1.2]
  WI26_14985: histidine kinase [K15011; EC 2.7.13.3]
  WI26_14980: two-component system response regulator [K15012]
  WI26_01810: ubiquinol-cytochrome c reductase iron-sulfur subunit [K00411; EC 7.1.1.8]
  WI26_01815: cytochrome B [K00412]
  WI26_01820: cytochrome C [K00413]
  WI26_01045: cytochrome C [K08738]
  WI26_11890: cytochrome C [K08738]
  WI26_28125: cytochrome C [K08738]
  WI26_13595: cytochrome d terminal oxidase subunit 1 [K00425; EC 7.1.1.7]
  WI26_27130: hypothetical protein [K00425; EC 7.1.1.7]
  WI26_25955: hypothetical protein [K00425; EC 7.1.1.7]
  WI26_27750: hypothetical protein [K00425; EC 7.1.1.7]
  WI26_13600: cytochrome d ubiquinol oxidase subunit 2 [K00426; EC 7.1.1.7]
  WI26_27135: ubiquinol oxidase subunit II [K00426; EC 7.1.1.7]
  WI26_25960: ubiquinol oxidase subunit II [K00426; EC 7.1.1.7]
  WI26_27755: hypothetical protein [K00426; EC 7.1.1.7]
  WI26_13605: cyd operon protein YbgT [K00424; EC 7.1.1.7]
  WI26_00215: anibiotic ABC transporter [K12340]
  WI26_22600: RND transporter [K12340]
  WI26_03315: capsular biosynthesis protein [K01991]
  WI26_17905: exopolysaccharide biosynthesis protein [K01991]
  WI26_19665: sugar transporter [K01991]
  WI26_29440: sugar ABC transporter substrate-binding protein [K01991]
  WI26_17900: exopolysaccharide biosynthesis protein [K25307; EC 3.1.3.48]
  WI26_10160: phosphotyrosine protein phosphatase [K25307; EC 3.1.3.48]
  WI26_29435: protein tyrosine phosphatase [K25307; EC 3.1.3.48]
  WI26_17910: exopolysaccharide biosynthesis protein [K16692; EC 2.7.10.3]
  WI26_19670: capsular biosynthesis protein [K16692; EC 2.7.10.3]
  WI26_29430: tyrosine protein kinase [K16692; EC 2.7.10.3]
  WI26_03335: UDP-N-acetyl glucosamine 2-epimerase [K01791; EC 5.1.3.14]
  WI26_17515: UDP-N-acetyl glucosamine 2-epimerase [K01791; EC 5.1.3.14]
  WI26_03340: UDP-N-acetyl-D-mannosaminuronic acid dehydrogenase [K02472; EC 1.1.1.336]
  WI26_22620: acyl-homoserine-lactone synthase [K13061; EC 2.3.1.184]
  WI26_22610: LuxR family transcriptional regulator [K19666]
  WI26_22500: iron dicitrate transport regulator FecR [K07165]
  WI26_14635: flagellar biosynthesis anti-sigma factor FlgM [K02398]

Compounds on the reference map, across all species
Oxygen; Orthophosphate; L-Glutamate; D-Glucose; Manganese; Oxaloacetate; Zinc cation; Succinate; L-Aspartate; L-Glutamine; Copper; Nitrite; D-Glucose 6-phosphate; Fumarate; (S)-Malate; Citrate; Acetoacetate; CO; Potassium cation; Nitrate; Hydrogen; Nickel; Magnesium cation; Ubiquinone; Nitric oxide; L-Noradrenaline; Nitrogen; L-Adrenaline; Menaquinone; L-Fucose; Trimethylamine N-oxide; Bacitracin; Tetrathionate; (3R)-3-Hydroxydodecanoyl-[acyl-carrier protein]; 2-Demethylmenaquinone; Fe-enterobactin; Vancomycin; Lead; Polymyxin B; N-(3-(S)-Hydroxybutyryl)homoserine lactone; 3-Hydroxy-palmitic acid methyl ester; Ramoplanin A2; Colistin sulfate; Fe3+; AI-2; 3',5'-Cyclic diGMP; CAI-1; 12-Methyltetradecanoic acid; cis-11-Methyl-2-dodecenoic acid; AIP-1; CSP; AIP-2; AIP-3; AIP-4; AgrD1 peptide

Related pathways
  Oxidative phosphorylation; Peptidoglycan biosynthesis; Nitrogen metabolism; Bacterial chemotaxis; Flagellar assembly; Bacterial secretion system
